Pathway: Selenocompound metabolism - Tenuifilum thalassicum
KEGG pathway ttz00450
Organism: Tenuifilum thalassicum (Prokaryotes > Bacteria > Bacteroidota > Tenuifilum)
Derived from the reference map by orthology, which does not show that the pathway is active here.
Class: Metabolism > Metabolism of other amino acids

## Reactions
- L-Selenocysteine => L-Alanine + Hydrogen selenide. L-Selenocysteine + Reduced acceptor <=> Hydrogen selenide + L-Alanine + Acceptor (R03599, EC 4.4.1.16). Catalysed by cysteine desulfurase / selenocysteine lyase: FHG85_01075.
- Hydrogen selenide => Selenophosphoric acid. ATP + Hydrogen selenide + H2O <=> AMP + Selenophosphoric acid + Orthophosphate (R03595, EC 2.7.9.3). Catalysed by selenide, water dikinase: selD (FHG85_06840).
- Selenate => Adenylyl selenate. ATP + Selenate <=> Diphosphate + Adenylyl selenate (R04929, EC 2.7.7.4). Catalysed by sulfate adenylyltransferase subunit 1: FHG85_05645; sulfate adenylyltransferase subunit 2: cysD (FHG85_05640).
- L-Selenocysteine => L-Selenocystathionine. O-Phosphorylhomoserine + L-Selenocysteine <=> L-Selenocystathionine + Orthophosphate (R04944, EC 2.5.1.48). Catalysed by cystathionine gamma-synthase: FHG85_06925.
- Selenohomocysteine => L-Selenomethionine. Selenohomocysteine + 5-Methyltetrahydropteroyltri-L-glutamate <=> L-Selenomethionine + Tetrahydropteroyltri-L-glutamate (R09365, EC 2.1.1.13). Catalysed by 5-methyltetrahydrofolate--homocysteine methyltransferase: metH (FHG85_01680).
- L-Selenomethionine => Methaneselenol. L-Selenomethionine + H2O <=> Methaneselenol + Ammonia + 2-Oxobutanoate (R04770, EC 4.4.1.11). Catalysed by methionine-gamma-lyase: FHG85_05975.
- L-Selenomethionine => Selenomethionyl-tRNA(Met). ATP + L-Selenomethionine + tRNA(Met) <=> AMP + Diphosphate + Selenomethionyl-tRNA(Met) (R04773, EC 6.1.1.10). Catalysed by methionyl-tRNA synthetase: metG (FHG85_11615).
- L-Selenocysteine => L-Selenocystathionine. O-Succinyl-L-homoserine + L-Selenocysteine <=> L-Selenocystathionine + Succinate (R04946, EC 2.5.1.48). Catalysed by cystathionine gamma-synthase: FHG85_06925.
- Selenate => Selenite. Selenite + H2O + Ferricytochrome c <=> Selenate + Ferrocytochrome c (R07229, EC 1.97.1.9). Catalysed by putative selenate reductase: ygfK (FHG85_06360).
- Selenite => Hydrogen selenide. Hydrogen selenide + 3 NADP+ + 3 H2O <=> Selenite + 3 NADPH + 5 H+ (R03596, EC 1.8.1.9). Catalysed by thioredoxin reductase (NADPH): trxB (FHG85_04570), FHG85_05110.
- Methylselenic acid => Methaneselenol. 2 NADPH + 2 H+ + Methylselenic acid <=> 2 NADP+ + 2 H2O + Methaneselenol (R09372, EC 1.8.1.9). Catalysed by thioredoxin reductase (NADPH): trxB, FHG85_05110.
